Organism: Cenchrus purpureus
Source: MapMan bin assignment (PLAZA 5.0)

Genes assigned to this bin (5):
GWHGAORA000060, GWHGAORA009433, GWHGAORA009451, GWHGAORA043235, GWHGAORA046934

MapMan bin: Solute transport > carrier-mediated transport > CDF superfamily > CaCA family > magnesium cation:proton antiporter (MHX)
Identifier: 24.2.9.1.3
Parent bin: Solute transport > carrier-mediated transport > CDF superfamily > CaCA family
